Glutathione biosynthesis in Aminobacter aganoensis

Class: Sulfur metabolism. Proteins placed by automatic annotation (unreviewed entries).

Sub-pathway: glutathione from L-cysteine and L-glutamate
Step 2 of 2: glutathione synthase (EC 6.3.2.3). Genes: gshB (GGR00_004949, A0A7X0FCC5), gshB (GGR00_003182, A0A7X0KLS3)
  gamma-L-glutamyl-L-cysteine + glycine + ATP = glutathione + ADP + phosphate + H(+) [RHEA:13557]
